L-alanine degradation via dehydrogenase pathway in Allostreptomyces psammosilenae

Class: Amino-acid degradation. Proteins placed by automatic annotation (unreviewed entries).

Sub-pathway: NH(3) and pyruvate from L-alanine
Step 1 of 1: alanine dehydrogenase (EC 1.4.1.1). Genes: FHU37_000336 (A0A852ZLW8)
  L-alanine + NAD(+) + H2O = pyruvate + NH4(+) + NADH + H(+) [RHEA:18405]
